Organism: Dimorphilus gyrociliatus. Proteins placed by automatic annotation (unreviewed entries).

Member: dihydropyrimidine dehydrogenase (NADP(+)) (EC 1.3.1.2). Genes: DGYR_LOCUS1071 (A0A7I8V846)
  5,6-dihydrouracil + NADP(+) = uracil + NADPH + H(+) [RHEA:18093]

Pathway: beta-alanine biosynthesis (amino-acid biosynthesis) in Dimorphilus gyrociliatus.
